L-threonine biosynthesis in Adlercreutzia mucosicola

Class: Amino-acid biosynthesis. Proteins placed by automatic annotation (unreviewed entries).

Sub-pathway: L-threonine from L-aspartate
Step 1 of 5: aspartate kinase (EC 2.7.2.4). Genes: GKZ27_07820 (A0A6N8JRA5)
  L-aspartate + ATP = 4-phospho-L-aspartate + ADP [RHEA:23776]
Step 2 of 5: aspartate-semialdehyde dehydrogenase (EC 1.2.1.11). Genes: asd (GKZ27_07815, A0A6N8JQR7)
  L-aspartate 4-semialdehyde + phosphate + NADP(+) = 4-phospho-L-aspartate + NADPH + H(+) [RHEA:24284]
Step 3 of 5: homoserine dehydrogenase (EC 1.1.1.3). Genes: GKZ27_10445 (A0A6N8JQH6)
  L-homoserine + NAD(+) = L-aspartate 4-semialdehyde + NADH + H(+) [RHEA:15757]
  L-homoserine + NADP(+) = L-aspartate 4-semialdehyde + NADPH + H(+) [RHEA:15761]
